# Lipid metabolism > glycerolipid biosynthesis > phosphatidylglycerol > phosphatidylglycerophosphate phosphatase (PTPMT)

Organism: Zoysia japonica ssp. nagirizaki
Source: MapMan bin assignment (PLAZA 5.0)

Genes assigned to this bin (4):
- Zjn_sc00027.1.g04060.1.sm.mkhc
- Zjn_sc00012.1.g03590.1.sm.mkhc
- Zjn_sc00029.1.g05300.1.sm.mkhc
- Zjn_sc00011.1.g02760.1.sm.mkhc

Identifier: 5.2.7.4
Parent bin: Lipid metabolism > glycerolipid biosynthesis > phosphatidylglycerol
